One subsystem of EMBL GEMs Mycoplasma buteonis ATCC 51371, a genome-scale metabolic model of Mycoplasma buteonis ATCC 51371: 4 reactions and 2 genes.
The model file names no subsystems; reactions are grouped by the subsystem or pathway that their identifiers have in BiGG, VMH, KEGG or MetaCyc, so a group may be only a fragment of its pathway.

reaction | equation | compartment | EC | gene rule | PMID
Iron (II) transport via ABC system (periplasm) | ATP [cytosol] + H2O [cytosol] + Fe2+ [periplasm] → ADP [cytosol] + Fe2+ [cytosol] + H+ [cytosol] + Phosphate [cytosol] | several | - | WP_036452221.1 | -
Magnesium (Mg+2) ABC transporter (ubtake, periplasm) | ATP [cytosol] + H2O [cytosol] + Magnesium [periplasm] → ADP [cytosol] + H+ [cytosol] + Magnesium [cytosol] + Phosphate [cytosol] | several | 3.6.3.2 | WP_051789147.1 | -
Ammonia reversible transport (periplasm) | Ammonium [periplasm] ⇌ Ammonium [cytosol] | several | - | none (spontaneous) | -
Phosphate transport via ABC system (uptake, periplasm) | ATP [cytosol] + H2O [cytosol] + Phosphate [periplasm] → ADP [cytosol] + H+ [cytosol] + 2 Phosphate [cytosol] | several | 3.6.3.27 | - | -

Subsystem: Inorganic Ion Transport and Metabolism